AGORA2 Brachyspira aalborgi PC5538III lc: Lysine metabolism
Organism: Brachyspira aalborgi PC5538III lc
6 reactions and 6 genes.

- 2-Oxoglutarate + N6-Acetyl-LL-2,6-diaminoheptanedioate ⇌ N Acetyl L 2 amino 6 oxopimelate + L-glutamate in the cytosol. Acetyl-L,L-diaminopimelate aminotransferase (EC 2.6.1.-), encoded by Brachyspira_aalborgi_PC5538III_lc__.RAST.CDS.449.
- 6-amino-2-oxohexanoic acid ⇌ 1-piperideine-2-carboxylate + H2O in the cytosol. 6-Amino-2-oxohexanoate cyclation, no gene assigned.
- H2O + N6-Acetyl-LL-2,6-diaminoheptanedioate → LL-2,6-Diaminoheptanedioate + Acetate in the cytosol. N-acetyl-L,L-diaminopimelate deacetylase irreversible, encoded by Brachyspira_aalborgi_PC5538III_lc__.RAST.CDS.425 or Brachyspira_aalborgi_PC5538III_lc__.RAST.CDS.854 or Brachyspira_aalborgi_PC5538III_lc__.RAST.CDS.1125.
- LL-2,6-Diaminoheptanedioate ⇌ meso-2,6-Diaminoheptanedioate in the cytosol. diaminopimelate epimerase (EC 5.1.1.7), encoded by Brachyspira_aalborgi_PC5538III_lc__.RAST.CDS.820.
- meso-2,6-Diaminoheptanedioate + H+ → CO2 + L-lysine in the cytosol. diaminopimelate decarboxylase (EC 4.1.1.20), encoded by Brachyspira_aalborgi_PC5538III_lc__.RAST.CDS.196.
- L-2-Amino-6-oxopimelate → H2O + H+ + 2,3,4,5-Tetrahydrodipicolinate in the cytosol. L-2-Amino-6-oxopimelate conversion to 2,3,4,5-Tetrahydrodipicolinate (spontaneous), no gene assigned.